EMBL GEMs Sphingobium czechense LL01: Valine, leucine and isoleucine degradation
Organism: Sphingobium czechense LL01
5 reactions and 4 genes.
The model file names no subsystems; reactions are grouped by the subsystem or pathway that their identifiers have in BiGG, VMH, KEGG or MetaCyc, so a group may be only a fragment of its pathway.

reaction | equation | compartment | EC | gene rule | PMID
ECOAH12: 3-hydroxyacyl-CoA dehydratase (3-hydroxyisobutyryl-CoA) (mitochondria) | H2O + 2-Methylprop-2-enoyl-CoA → (S)-3-Hydroxyisobutyryl-CoA | cytosol | 4.2.1.17 | - | -
ECOAH9ir: 2 Methylprop 2 enoyl CoA  2 Methylbut 2 enoyl CoA | H2O + Trans-2-Methylbut-2-enoyl-CoA ⇌ (S)-3-Hydroxy-2-methylbutyryl-CoA | cytosol | 4.2.1.17 | WP_066601424.1 or WP_066608791.1 | -
HACD9: 3 hydroxyacyl CoA dehydrogenase  2 Methylacetoacetyl CoA | NAD+ + (S)-3-Hydroxy-2-methylbutyryl-CoA ⇌ H+ + NADH + 2-Methyl-3-acetoacetyl-CoA | cytosol | 1.1.1.35 | - | -
MACCOAT: 2-Methylacetyl-CoA thiolase | CoA + 2-Methyl-3-acetoacetyl-CoA → Acetyl-CoA + Propanoyl-CoA | cytosol | 2.3.1.9 | WP_066605265.1 or WP_066608528.1 | -
OIVD3: 2-oxoisovalerate dehydrogenase (acylating; 3-methyl-2-oxopentanoate) | (S)-3-Methyl-2-oxopentanoate + CoA + NAD+ → CO2 + NADH + 2-Methylbutanoyl-CoA | cytosol | 1.2.1.25 | - | -